Pathway: Phosphonate and phosphinate metabolism - Babesia microti
KEGG pathway bmic00440
Organism: Babesia microti (Eukaryotes > Protists > Alveolates > Apicomplexans)
Projected from a reference pathway through KEGG orthologs, so not all of it need apply to this organism.
Class: Metabolism > Metabolism of other amino acids

## Reactions
2-Aminoethylphosphonate => CMP-2-aminoethylphosphonate. CTP + 2-Aminoethylphosphonate <=> Diphosphate + CMP-2-aminoethylphosphonate (R04247, EC 2.7.7.14). Catalysed by ethanolamine-phosphate cytidylyltransferase: BMR1_02g03430.
CMP-2-aminoethylphosphonate => Diacylglyceryl-2-aminoethylphosphonate. CMP-2-aminoethylphosphonate + 1,2-Diacyl-sn-glycerol <=> CMP + Diacylglyceryl-2-aminoethylphosphonate (R04920, EC 2.7.8.1). Catalysed by ethanolaminephosphotransferase: BmR1_04g09230.
N-Trimethyl-2-aminoethylphosphonate => CMP-N-trimethyl-2-aminoethylphosphonate. CTP + N-Trimethyl-2-aminoethylphosphonate <=> Diphosphate + CMP-N-trimethyl-2-aminoethylphosphonate (R02590, EC 2.7.7.15). Catalysed by choline-phosphate cytidylyltransferase: BMR1_01G03215.
